Organism: Lonsdalea quercina. Proteins placed by automatic annotation (unreviewed entries).

Member: 2-dehydro-3-deoxy-phosphogluconate aldolase (EC 4.1.2.14). Genes: SAMN02982996_00611 (A0A1H3XFT0)
  2-dehydro-3-deoxy-6-phospho-D-gluconate = D-glyceraldehyde 3-phosphate + pyruvate [RHEA:17089]

Pathway: glyoxylate and dicarboxylate metabolism (carbohydrate metabolism) in Lonsdalea quercina.
